Glycerophospholipid metabolism in Lactobacillus frumenti DSM 13145 (part 1 of 2)
Subsystem of AGORA2 Lactobacillus frumenti DSM 13145, a genome-scale metabolic model of Lactobacillus frumenti DSM 13145, version 2.01. It holds 163 reactions and 18 genes.
Reactions are grouped by the subsystem they have in other AGORA2 strains.

- 3-Hydroxypropanal + H+ + NADH ⇌ Propane-1,3-diol + NAD+ in the cytoplasm. 1,3-propanediol dehydrogenase, reversible (EC 1.1.1.202), encoded by FD27_RS04115.
- 14-methyl-hexa-decanoyl-ACP + CoA ⇌ acyl carrier protein + fa12coa,Anteiso-C17:0 CoA Anteisoheptadecanoyl-CoA in the cytoplasm. 14-methyl-hexa-decanoyl-ACP[acyl-carrier-protein] transferase (EC 2.3.1.180), encoded by FD27_RS03685.
- 2-methylbutanoyl-CoA(4-) + acyl carrier protein ⇌ 2-methylbutanoyl-ACP,2-methylbutyryl-ACP + CoA in the cytoplasm. 2-methylbutanoyl-CoA[acyl-carrier-protein] transferase (EC 2.3.1.180), encoded by FD27_RS03685.
- 12-methyl-tetra-decanoyl-ACP + CoA ⇌ acyl carrier protein + fa4coa,Anteiso-C15:0 CoA Anteisopentadecanoyl-CoA in the cytoplasm. 12-methyl-tetra-decanoyl-ACP[acyl-carrier-protein] transferase (EC 2.3.1.180), encoded by FD27_RS03685.
- acyl carrier protein + isobutyryl-CoA(4-) ⇌ 2-methylpropionyl-ACP,isobutyryl-ACP + CoA in the cytoplasm. 2-methylpropionyl-CoA[acyl-carrier-protein] transferase (EC 2.3.1.180), encoded by FD27_RS03685.
- 14-methyl-pentadecanoyl-ACP + CoA ⇌ acyl carrier protein + fa6coa,Iso-C16:0 CoA Isohexadecanoyl-CoA in the cytoplasm. 14-methyl-pentadecanoyl-ACP[acyl-carrier-protein] transferase (EC 2.3.1.180), encoded by FD27_RS03685.
- 15-methyl-hexa-decanoyl-ACP + CoA ⇌ acyl carrier protein + fa11coa, Iso-C17:0 CoA Isoheptadecanoyl-CoA in the cytoplasm. 15-methyl-hexa-decanoyl-ACP[acyl-carrier-protein] transferase (EC 2.3.1.180), encoded by FD27_RS03685.
- 13-methyl-tetra-decanoyl-ACP + CoA ⇌ acyl carrier protein + fa3coa,Iso-C15:0 CoA Isopentadecanoyl-CoA in the cytoplasm. 13-methyl-tetra-decanoyl-ACP[acyl-carrier-protein] transferase (EC 2.3.1.180), encoded by FD27_RS03685.
- 12-methyl-tridecanoyl-ACP + CoA ⇌ acyl carrier protein + fa1coa,Iso-C14:0 CoA Isotetradecanoyl-CoA in the cytoplasm. 12-methyl-tridecanoyl-ACP[acyl-carrier-protein] transferase (EC 2.3.1.180), encoded by FD27_RS03685.
- acyl carrier protein + Isovaleryl-CoA ⇌ 3-methylbutanoyl-ACP,isovaleryl-ACP + CoA in the cytoplasm. 3-methylbutanoyl-CoA[acyl-carrier-protein] transferase (EC 2.3.1.180), encoded by FD27_RS03685.
- CoA + Palmitoyl-ACP (n-C16:0ACP) ⇌ acyl carrier protein + Palmitoyl-CoA (n-C16:0CoA) in the cytoplasm. hexadecanoyl-ACP[acyl-carrier-protein] transferase (EC 2.3.1.180), encoded by FD27_RS03685.
- CoA + Octadecanoyl-ACP (n-C18:0ACP) ⇌ acyl carrier protein + Stearoyl-CoA (n-C18:0CoA) in the cytoplasm. stearyl-ACP[acyl-carrier-protein] transferase (EC 2.3.1.180), encoded by FD27_RS03685.
- CoA + Myristoyl-ACP (n-C14:0ACP) ⇌ acyl carrier protein + Tetradecanoyl-CoA (n-C14:0CoA) in the cytoplasm. tetradecanoyl-ACP[acyl-carrier-protein] transferase (EC 2.3.1.180), encoded by FD27_RS03685.
- 1-tetradecanoyl-sn-glycerol 3-phosphate + Tetradecanoyl-CoA (n-C14:0CoA) → CoA + 1,2-ditetradecanoyl-sn-glycerol 3-phosphate in the cytoplasm. myristoyl-1-acylglycerol-3-phosphate O-acyltransferase (EC 2.3.1.51), encoded by FD27_RS04770.
- CTP + H+ + 1,2-ditetradecanoyl-sn-glycerol 3-phosphate → CDP-1,2-ditetradecanoylglycerol + Diphosphate in the cytoplasm. CDP-diacylglycerol synthetase (n-C14:0) (EC 2.7.7.41), encoded by FD27_RS04810.
- CDP-1,2-ditetradecanoylglycerol + Glycerol 3-phosphate → CMP + H+ + Phosphatidylglycerophosphate (ditetradecanoyl, n-C14:0) in the cytoplasm. Phosphatidylglycerol synthase (n-C14:0) (EC 2.7.8.5), encoded by FD27_RS00665.
- H2O + Phosphatidylglycerophosphate (ditetradecanoyl, n-C14:0) → Phosphatidylglycerol (ditetradecanoyl, n-C14:0) + phosphate in the cytoplasm. phosphatidylglycerol phosphate phosphatase (n-C14:0) (EC 3.1.3.27), encoded by FD27_RS07925.
- 2 Phosphatidylglycerol (ditetradecanoyl, n-C14:0) ⇌ cardiolipin (tetratetradecanoyl, n-C14:0) + Glycerol in the cytoplasm. myristoyl-cardiolipin synthase (EC 2.7.8.-), encoded by FD27_RS04165 or FD27_RS04130.
- 2 Phosphatidylglycerol (dihexadecanoyl, n-C16:0) ⇌ cardiolipin (tetrahexadecanoyl, n-C16:0) + Glycerol in the cytoplasm. palmitoyl-cardiolipin synthase (EC 2.7.8.-), encoded by FD27_RS04130 or FD27_RS04165.
- 2 Phosphatidylglycerol (dioctadecanoyl, n-C18:0) ⇌ cardiolipin (tetraoctadecanoyl, n-C18:0) + Glycerol in the cytoplasm. stearoyl-cardiolipin synthase (EC 2.7.8.-), encoded by FD27_RS04130 or FD27_RS04165.
- 2 Phosphatidylglycerol (12-methyl-tetradecanoyl, anteiso-C15) ⇌ cardiolipin (12-methyl-tetradecanoyl, anteiso-C15) + Glycerol in the cytoplasm. anteisopentadecanoyl-cardiolipin synthase (EC 2.7.8.-), encoded by FD27_RS04130 or FD27_RS04165.
- 2 Phosphatidylglycerol (14-methyl-hexadecanoyl, anteiso-C17) ⇌ cardiolipin (14-methyl-hexadecanoyl, anteiso-C17) + Glycerol in the cytoplasm. anteisoheptadecanoyl-cardiolipin synthase (EC 2.7.8.-), encoded by FD27_RS04130 or FD27_RS04165.
- 2 Phosphatidylglycerol (12-methyltridecanoyl, iso-C14) ⇌ cardiolipin (12-methyl-tridecanoyl, iso-C14) + Glycerol in the cytoplasm. isotetradecanoyl-cardiolipin synthase (EC 2.7.8.-), encoded by FD27_RS04130 or FD27_RS04165.
- 2 Phosphatidylglycerol (13-methyltetradecanoyl, iso-C15) ⇌ cardiolipin (13-methyl-tetradecanoyl, iso-C15) + Glycerol in the cytoplasm. isopentadecanoyl-cardiolipin synthase (EC 2.7.8.-), encoded by FD27_RS04165 or FD27_RS04130.
- 2 Phosphatidylglycerol (14-methylpentadecanoyl, iso-C16) ⇌ cardiolipin (14-methyl-pentadecanoyl, iso-C16) + Glycerol in the cytoplasm. isohexadecanoyl-cardiolipin synthase (EC 2.7.8.-), encoded by FD27_RS04165 or FD27_RS04130.
- 2 Phosphatidylglycerol (15-methyl-hexadecanoyl, iso-C17) ⇌ cardiolipin (15-methyl-hexadecanoyl, iso-C17) + Glycerol in the cytoplasm. isoheptadecanoyl-cardiolipin synthase (EC 2.7.8.-), encoded by FD27_RS04165 or FD27_RS04130.
- ATP + Glycerol → ADP + Glycerol 3-phosphate + H+ in the cytoplasm. Glycerol Kinase (EC 2.7.1.30), encoded by FD27_RS06040.
- Dodecanoyl-ACP (n-C12:0ACP) + Glycerol 3-phosphate → 1-acyl-sn-glycerol 3-phosphate(2-) + acyl carrier protein in the cytoplasm. glycerol-3-phosphate acyltransferase (C12:0) (EC 2.3.1.15), encoded by FD27_RS06235 and FD27_RS05240.
- 1-acyl-sn-glycerol 3-phosphate(2-) + Dodecanoyl-ACP (n-C12:0ACP) → acyl carrier protein + 1,2-didodecanoyl-sn-glycerol 3-phosphate in the cytoplasm. 1-tetradecanoyl-sn-glycerol 3-phosphate O-acyltransferase (n-C12:0) (EC 2.3.1.51), encoded by FD27_RS04770.
- CTP + H+ + 1,2-didodecanoyl-sn-glycerol 3-phosphate → CDP-1,2-didodecanoylglycerol + Diphosphate in the cytoplasm. CDP-diacylglycerol synthetase (n-C12:0) (EC 2.7.7.41), encoded by FD27_RS04810.
- CDP-1,2-didodecanoylglycerol + Glycerol 3-phosphate → CMP + H+ + Phosphatidylglycerophosphate (didodecanoyl, n-C12:0) in the cytoplasm. Phosphatidylglycerol synthase (n-C12:0) (EC 2.7.8.5), encoded by FD27_RS00665.
- H2O + Phosphatidylglycerophosphate (didodecanoyl, n-C12:0) → Phosphatidylglycerol (didodecanoyl, n-C12:0) + phosphate in the cytoplasm. phosphatidylglycerol phosphate phosphatase (n-C14:0) (EC 3.1.3.27), encoded by FD27_RS07925.
- 1-acyl-sn-glycerol 3-phosphate(2-) + H2O → laurate + Glycerol 3-phosphate + H+ in the cytoplasm. Lysophospholipase L1 (2-acylglycerophosphotidate, n-C12:0) (EC 3.1.1.5), encoded by FD27_RS07480 or FD27_RS08085 or FD27_RS03850.
- Glycerol 3-phosphate + Myristoyl-ACP (n-C14:0ACP) → 1-tetradecanoyl-sn-glycerol 3-phosphate + acyl carrier protein in the cytoplasm. glycerol-3-phosphate acyltransferase (C14:0) (EC 2.3.1.15), encoded by FD27_RS06235 and FD27_RS05240.
- 1-tetradecanoyl-sn-glycerol 3-phosphate + Myristoyl-ACP (n-C14:0ACP) → acyl carrier protein + 1,2-ditetradecanoyl-sn-glycerol 3-phosphate in the cytoplasm. 1-tetradecanoyl-sn-glycerol 3-phosphate O-acyltransferase (n-C14:0) (EC 2.3.1.51), encoded by FD27_RS04770.
- 1-tetradecanoyl-sn-glycerol 3-phosphate + H2O → Glycerol 3-phosphate + H+ + tetradecanoate (n-C14:0) in the cytoplasm. Lysophospholipase L1 (2-acylglycerophosphotidate, n-C14:0) (EC 3.1.1.5), encoded by FD27_RS08085 or FD27_RS07480 or FD27_RS03850.
- Glycerol 3-phosphate + cis-tetradec-7-enoyl-[acyl-carrier protein] (n-C14:1) → 1-tetradec-7-enoyl-sn-glycerol 3-phosphate + acyl carrier protein in the cytoplasm. glycerol-3-phosphate acyltransferase (C14:1) (EC 2.3.1.15), encoded by FD27_RS05240 and FD27_RS06235.
- 1-tetradec-7-enoyl-sn-glycerol 3-phosphate + cis-tetradec-7-enoyl-[acyl-carrier protein] (n-C14:1) → acyl carrier protein + 1,2-ditetradec-7-enoyl-sn-glycerol 3-phosphate in the cytoplasm. 1-tetradec-7-enoyl-sn-glycerol 3-phosphate O-acyltransferase (n-C14:1) (EC 2.3.1.51), encoded by FD27_RS04770.
- CTP + H+ + 1,2-ditetradec-7-enoyl-sn-glycerol 3-phosphate → CDP-1,2-ditetradec-7-enoylglycerol + Diphosphate in the cytoplasm. CDP-diacylglycerol synthetase (n-C14:1) (EC 2.7.7.41), encoded by FD27_RS04810.
- CDP-1,2-ditetradec-7-enoylglycerol + Glycerol 3-phosphate → CMP + H+ + Phosphatidylglycerophosphate (ditetradec-7-enoyl, n-C14:1) in the cytoplasm. Phosphatidylglycerol synthase (n-C14:1) (EC 2.7.8.5), encoded by FD27_RS00665.
- H2O + Phosphatidylglycerophosphate (ditetradec-7-enoyl, n-C14:1) → Phosphatidylglycerol (ditetradec-7-enoyl, n-C14:1) + phosphate in the cytoplasm. phosphatidylglycerol phosphate phosphatase (n-C14:1) (EC 3.1.3.27), encoded by FD27_RS07925.
- 1-tetradec-7-enoyl-sn-glycerol 3-phosphate + H2O → Glycerol 3-phosphate + H+ + tetradecenoate (n-C14:1) in the cytoplasm. Lysophospholipase L1 (2-acylglycerophosphotidate, n-C14:1) (EC 3.1.1.5), encoded by FD27_RS07480 or FD27_RS08085 or FD27_RS03850.
- Glycerol 3-phosphate + Palmitoyl-ACP (n-C16:0ACP) → 1-hexadecanoyl-sn-glycerol 3-phosphate + acyl carrier protein in the cytoplasm. glycerol-3-phosphate acyltransferase (C16:0) (EC 2.3.1.15), encoded by FD27_RS06235 and FD27_RS05240.
- 1-hexadecanoyl-sn-glycerol 3-phosphate + Palmitoyl-CoA (n-C16:0CoA) → CoA + 1,2-dihexadecanoyl-sn-glycerol 3-phosphate in the cytoplasm. palmitoyl-1-acylglycerol-3-phosphate O-acyltransferase (EC 2.3.1.51), encoded by FD27_RS04770.
- CTP + H+ + 1,2-dihexadecanoyl-sn-glycerol 3-phosphate → CDP-1,2-dihexadecanoylglycerol + Diphosphate in the cytoplasm. CDP-diacylglycerol synthetase (n-C16:0) (EC 2.7.7.41), encoded by FD27_RS04810.
- CDP-1,2-dihexadecanoylglycerol + Glycerol 3-phosphate → CMP + H+ + Phosphatidylglycerophosphate (dihexadecanoyl, n-C16:0) in the cytoplasm. Phosphatidylglycerol synthase (n-C16:0) (EC 2.7.8.5), encoded by FD27_RS00665.
- H2O + Phosphatidylglycerophosphate (dihexadecanoyl, n-C16:0) → Phosphatidylglycerol (dihexadecanoyl, n-C16:0) + phosphate in the cytoplasm. phosphatidylglycerol phosphate phosphatase (n-C16:0) (EC 3.1.3.27), encoded by FD27_RS07925.
- 1-hexadecanoyl-sn-glycerol 3-phosphate + Palmitoyl-ACP (n-C16:0ACP) → acyl carrier protein + 1,2-dihexadecanoyl-sn-glycerol 3-phosphate in the cytoplasm. 1-hexadecanoyl-sn-glycerol 3-phosphate O-acyltransferase (n-C16:0) (EC 2.3.1.51), encoded by FD27_RS04770.
- 1-hexadecanoyl-sn-glycerol 3-phosphate + H2O → Glycerol 3-phosphate + H+ + Hexadecanoate (n-C16:0) in the cytoplasm. Lysophospholipase L1 (2-acylglycerophosphotidate, n-C16:0) (EC 3.1.1.5), encoded by FD27_RS07480 or FD27_RS08085 or FD27_RS03850.
- Glycerol 3-phosphate + cis-hexadec-9-enoyl-[acyl-carrier protein] (n-C16:1) → 1-hexadec-9-enoyl-sn-glycerol 3-phosphate + acyl carrier protein in the cytoplasm. glycerol-3-phosphate acyltransferase (C16:1) (EC 2.3.1.15), encoded by FD27_RS06235 and FD27_RS05240.
- 1-hexadec-9-enoyl-sn-glycerol 3-phosphate + cis-hexadec-9-enoyl-[acyl-carrier protein] (n-C16:1) → acyl carrier protein + 1,2-dihexadec-9-enoyl-sn-glycerol 3-phosphate in the cytoplasm. 1-hexadec-7-enoyl-sn-glycerol 3-phosphate O-acyltransferase (n-C16:1) (EC 2.3.1.51), encoded by FD27_RS04770.
- CTP + H+ + 1,2-dihexadec-9-enoyl-sn-glycerol 3-phosphate → CDP-1,2-dihexadec-9-enoylglycerol + Diphosphate in the cytoplasm. CDP-diacylglycerol synthetase (n-C16:1) (EC 2.7.7.41), encoded by FD27_RS04810.
- CDP-1,2-dihexadec-9-enoylglycerol + Glycerol 3-phosphate → CMP + H+ + Phosphatidylglycerophosphate (dihexadec-9-enoyl, n-C16:1) in the cytoplasm. Phosphatidylglycerol synthase (n-C16:1) (EC 2.7.8.5), encoded by FD27_RS00665.
- H2O + Phosphatidylglycerophosphate (dihexadec-9-enoyl, n-C16:1) → Phosphatidylglycerol (dihexadec-9-enoyl, n-C16:1) + phosphate in the cytoplasm. phosphatidylglycerol phosphate phosphatase (n-C16:1) (EC 3.1.3.27), encoded by FD27_RS07925.
- 1-hexadec-9-enoyl-sn-glycerol 3-phosphate + H2O → Glycerol 3-phosphate + H+ + Hexadecenoate (n-C16:1) in the cytoplasm. Lysophospholipase L1 (2-acylglycerophosphotidate, n-C16:1) (EC 3.1.1.5), encoded by FD27_RS07480 or FD27_RS08085 or FD27_RS03850.
- Glycerol 3-phosphate + Octadecanoyl-ACP (n-C18:0ACP) → 1-octadecanoyl-sn-glycerol 3-phosphate + acyl carrier protein in the cytoplasm. glycerol-3-phosphate acyltransferase (C18:0) (EC 2.3.1.15), encoded by FD27_RS05240 and FD27_RS06235.
- 1-octadecanoyl-sn-glycerol 3-phosphate + Stearoyl-CoA (n-C18:0CoA) → CoA + 1,2-dioctadecanoyl-sn-glycerol 3-phosphate in the cytoplasm. stearoyl-1-acylglycerol-3-phosphate O-acyltransferase (EC 2.3.1.51), encoded by FD27_RS04770.
- CTP + H+ + 1,2-dioctadecanoyl-sn-glycerol 3-phosphate → CDP-1,2-dioctadecanoylglycerol + Diphosphate in the cytoplasm. CDP-diacylglycerol synthetase (n-C18:0) (EC 2.7.7.41), encoded by FD27_RS04810.
- CDP-1,2-dioctadecanoylglycerol + Glycerol 3-phosphate → CMP + H+ + Phosphatidylglycerophosphate (dioctadecanoyl, n-C18:0) in the cytoplasm. Phosphatidylglycerol synthase (n-C18:0) (EC 2.7.8.5), encoded by FD27_RS00665.
- H2O + Phosphatidylglycerophosphate (dioctadecanoyl, n-C18:0) → Phosphatidylglycerol (dioctadecanoyl, n-C18:0) + phosphate in the cytoplasm. phosphatidylglycerol phosphate phosphatase (n-C18:0) (EC 3.1.3.27), encoded by FD27_RS07925.
- CDP-1,2-dioctadecanoylglycerol + L-serine → CMP + H+ + phosphatidylserine (dioctadecanoyl, n-C18:0) in the cytoplasm. Phosphatidylserine syntase (n-C18:0) (EC 2.7.8.8), no gene assigned.
- H+ + phosphatidylserine (dioctadecanoyl, n-C18:0) → CO2 + phosphatidylethanolamine (dioctadecanoyl, n-C18:0) in the cytoplasm. Phosphatidylserine decarboxylase (n-C18:0) (EC 4.1.1.65), no gene assigned.
- 1-octadecanoyl-sn-glycerol 3-phosphate + Octadecanoyl-ACP (n-C18:0ACP) → acyl carrier protein + 1,2-dioctadecanoyl-sn-glycerol 3-phosphate in the cytoplasm. 1-octadecanoyl-sn-glycerol 3-phosphate O-acyltransferase (n-C18:0) (EC 2.3.1.51), encoded by FD27_RS04770.
- 1-octadecanoyl-sn-glycerol 3-phosphate + H2O → Glycerol 3-phosphate + H+ + octadecanoate (n-C18:0) in the cytoplasm. Lysophospholipase L1 (2-acylglycerophosphotidate, n-C18:0) (EC 3.1.1.5), encoded by FD27_RS07480 or FD27_RS08085 or FD27_RS03850.
- Glycerol 3-phosphate + cis-octadec-11-enoyl-[acyl-carrier protein] (n-C18:1) → 1-octadec-11-enoyl-sn-glycerol 3-phosphate + acyl carrier protein in the cytoplasm. glycerol-3-phosphate acyltransferase (C18:1) (EC 2.3.1.15), encoded by FD27_RS06235 and FD27_RS05240.
- 1-octadec-11-enoyl-sn-glycerol 3-phosphate + cis-octadec-11-enoyl-[acyl-carrier protein] (n-C18:1) → acyl carrier protein + 1,2-dioctadec-11-enoyl-sn-glycerol 3-phosphate in the cytoplasm. 1-octadec-7-enoyl-sn-glycerol 3-phosphate O-acyltransferase (n-C18:1) (EC 2.3.1.51), encoded by FD27_RS04770.
- CTP + H+ + 1,2-dioctadec-11-enoyl-sn-glycerol 3-phosphate → CDP-1,2-dioctadec-11-enoylglycerol + Diphosphate in the cytoplasm. CDP-diacylglycerol synthetase (n-C18:1) (EC 2.7.7.41), encoded by FD27_RS04810.
- CDP-1,2-dioctadec-11-enoylglycerol + Glycerol 3-phosphate → CMP + H+ + Phosphatidylglycerophosphate (dioctadec-11-enoyl, n-C18:1) in the cytoplasm. Phosphatidylglycerol synthase (n-C18:1) (EC 2.7.8.5), encoded by FD27_RS00665.
- H2O + Phosphatidylglycerophosphate (dioctadec-11-enoyl, n-C18:1) → Phosphatidylglycerol (dioctadec-11-enoyl, n-C18:1) + phosphate in the cytoplasm. phosphatidylglycerol phosphate phosphatase (n-C18:1) (EC 3.1.3.27), encoded by FD27_RS07925.
- 1-octadec-11-enoyl-sn-glycerol 3-phosphate + H2O → Glycerol 3-phosphate + H+ + octadecenoate (n-C18:1) in the cytoplasm. Lysophospholipase L1 (2-acylglycerophosphotidate, n-C18:1) (EC 3.1.1.5), encoded by FD27_RS08085 or FD27_RS07480 or FD27_RS03850.
- fa4coa,Anteiso-C15:0 CoA Anteisopentadecanoyl-CoA + Glycerol 3-phosphate + H+ → 1-anteisopentadecanoyl-sn-glycerol 3-phosphate (12-methyl-tetradecanoyl, anteiso-C15) + CoA in the cytoplasm. anteisopentadecanoyl-glycerol-3-phosphate O-acyltransferase (EC 2.3.1.15), encoded by FD27_RS05240 and FD27_RS06235.
- 1-anteisopentadecanoyl-sn-glycerol 3-phosphate (12-methyl-tetradecanoyl, anteiso-C15) + fa4coa,Anteiso-C15:0 CoA Anteisopentadecanoyl-CoA → CoA + H+ + 1,2-dianteisopentadecanoyl-sn-glycerol 3-phosphate (12-methyl-tetradecanoyl, anteiso-C15) in the cytoplasm. anteisopentadecanoyl-1-acylglycerol-3-phosphate O-acyltransferase (EC 2.3.1.51), encoded by FD27_RS04770.
- CTP + H+ + 1,2-dianteisopentadecanoyl-sn-glycerol 3-phosphate (12-methyl-tetradecanoyl, anteiso-C15) → CDP-1,2-dianteisopentadecanoylglycerol (12-methyl-tetradecanoyl, anteiso-C15) + Diphosphate in the cytoplasm. anteisopentadecanoyl-phosphatidate cytidylyltransferase (EC 2.7.7.41), encoded by FD27_RS04810.
- CDP-1,2-dianteisopentadecanoylglycerol (12-methyl-tetradecanoyl, anteiso-C15) + Glycerol 3-phosphate → CMP + H+ + Phosphatidylglycerophosphate (12-methyl-tetradecanoyl, anteiso-C15) in the cytoplasm. anteisopentadecanoyl-CDPdiacylglycerolsn-glycerol-3-phosphate 3-phosphatidyltransferase (EC 2.7.8.5), encoded by FD27_RS00665.
- H2O + Phosphatidylglycerophosphate (12-methyl-tetradecanoyl, anteiso-C15) → Phosphatidylglycerol (12-methyl-tetradecanoyl, anteiso-C15) + phosphate in the cytoplasm. anteisopentadecanoyl-Phosphatidylglycerophosphate phosphohydrolase (EC 3.1.3.27), encoded by FD27_RS07925.
- fa12coa,Anteiso-C17:0 CoA Anteisoheptadecanoyl-CoA + Glycerol 3-phosphate → 1-anteisoheptadecanoyl-sn-glycerol 3-phosphate (14-methyl-hexadecanoyl, anteiso-C17) + CoA in the cytoplasm. anteisoheptadecanoyl-glycerol-3-phosphate O-acyltransferase (EC 2.3.1.15), encoded by FD27_RS06235 and FD27_RS05240.
- 1-anteisoheptadecanoyl-sn-glycerol 3-phosphate (14-methyl-hexadecanoyl, anteiso-C17) + fa12coa,Anteiso-C17:0 CoA Anteisoheptadecanoyl-CoA → CoA + 1,2-dianteisoheptadecanoyl-sn-glycerol 3-phosphate (14-methyl-hexadecanoyl, anteiso-C17) in the cytoplasm. anteisoheptadecanoyl-1-acylglycerol-3-phosphate O-acyltransferase (EC 2.3.1.51), encoded by FD27_RS04770.
- CTP + H+ + 1,2-dianteisoheptadecanoyl-sn-glycerol 3-phosphate (14-methyl-hexadecanoyl, anteiso-C17) → CDP-1,2-dianteisoheptadecanoylglycerol (14-methyl-hexadecanoyl, anteiso-C17) + Diphosphate in the cytoplasm. anteisoheptadecanoyl-phosphatidate cytidylyltransferase (EC 2.7.7.41), encoded by FD27_RS04810.
- CDP-1,2-dianteisoheptadecanoylglycerol (14-methyl-hexadecanoyl, anteiso-C17) + Glycerol 3-phosphate → CMP + H+ + Phosphatidylglycerophosphate (14-methyl-hexadecanoyl, anteiso-C17) in the cytoplasm. anteisoheptadecanoyl-CDPdiacylglycerolsn-glycerol-3-phosphate 3-phosphatidyltransferase (EC 2.7.8.5), encoded by FD27_RS00665.
- H2O + Phosphatidylglycerophosphate (14-methyl-hexadecanoyl, anteiso-C17) → Phosphatidylglycerol (14-methyl-hexadecanoyl, anteiso-C17) + phosphate in the cytoplasm. anteisoheptadecanoyl-Phosphatidylglycerophosphate phosphohydrolase (EC 3.1.3.27), encoded by FD27_RS07925.
- CDP-1,2-dianteisoheptadecanoylglycerol (14-methyl-hexadecanoyl, anteiso-C17) + L-serine → CMP + H+ + Phosphatidylserine (14-methyl-hexadecanoyl, anteiso-C17) in the cytoplasm. anteisoheptadecanoyl-CDPdiacylglycerol-serine O-phosphatidyltransferase (EC 2.7.8.8), no gene assigned.
- H+ + Phosphatidylserine (14-methyl-hexadecanoyl, anteiso-C17) → CO2 + Phosphatidylethanolamine (14-methyl-hexadecanoyl, anteiso-C17) in the cytoplasm. anteisoheptadecanoyl-phosphatidylserine decarboxylase (EC 4.1.1.65), no gene assigned.
- H2O + 1,2-dianteisoheptadecanoyl-sn-glycerol 3-phosphate (14-methyl-hexadecanoyl, anteiso-C17) → 1,2-Dianteisoheptadecanoyl-sn-glycerol + phosphate in the cytoplasm. anteisoheptadecanoyl-phosphatidic acid phosphatase (EC 3.1.3.4), no gene assigned.
- 1,2-Dianteisoheptadecanoyl-sn-glycerol + UDPglucose ⇌ H+ + Monoglucosyl-1,2 dianteisoheptadecanoylglycerol + UDP in the cytoplasm. anteisoheptadecanoyl-UDP-glucosyltransferase (monoglucosyl), no gene assigned.
- Monoglucosyl-1,2 dianteisoheptadecanoylglycerol + UDPglucose ⇌ Diglucosyl-1,2 dianteisoheptadecanoylglycerol + H+ + UDP in the cytoplasm. anteisoheptadecanoyl-UDP-glucosyltransferase (diglucosyl), no gene assigned.